# Mitophagy - yeast - Malassezia globosa
KEGG pathway mgl04139
Organism: Malassezia globosa (Eukaryotes > Fungi > Basidiomycetes > Malasseziomycetes)
Genes are placed on KEGG's reference pathway by orthology. The organism may not use every step.
Class: Cellular Processes > Transport and catabolism

Mitophagy, which refers to the selective elimination of impaired or excessive mitochondria, is considered to be the main mechanism for mitochondria quality and quantity control. In yeast, oxidative stress or inhibition of TOR induces expression of Agt32, the indispensable mitochondrial outer membrane receptor. Direct phosphorylation of Atg32 by CK2 triggers mitophagy, and two mitogen-activated protein kinase (MAPK) signal transduction pathways are also important in this process. Atg11 is an adaptor protein for selective autophagy, and recruits the cargo to the phagophore assembly site (PAS), where the autophagosome is generated. Then Atg32-Atg8 interaction enhances the formation of the autophagosome surrounding the mitochondria, which finally fuses with vacuoles for degradation. Atg32-Atg11 interaction may also be regulated by Yme1-mediated processing of Atg32, as well as by mitochondrial fission machinery. Some factors have been suggested to positively or negatively regulate the mitophagy via different mechanisms, including Atg1, Atg33, Mss4, Fmc1, Mdm38, Mip1, and Ubp3-Bre5 deubiquitination complex.

Interactions and regulation (reference wiring, genes placed by orthology)
* Key: -> activation, -| inhibition, => induced expression, =| repressed expression, --- binding, -+- dissociation, ..> indirect effect, -/- lost interaction, ... state change.
* Sirolimus (JAN/USAN/INN) is linked to MGL_2920 [MTOR] (relation type not given)
* MGL_2920 [MTOR] -> the complex of MGL_0992 [SNRPD3] + MGL_2491 [SIN3A]

Genes
* MGL_2920: hypothetical protein [K07203; EC 2.7.11.1]
* MGL_0992: hypothetical protein [K11088]
* MGL_2491: hypothetical protein [K11644]
* MGL_2756: hypothetical protein [K02677; EC 2.7.11.13]
